Carbapenem biosynthesis - Desulfomicrobium orale
KEGG pathway doa00332
Organism: Desulfomicrobium orale (Prokaryotes > Bacteria > Thermodesulfobacteriota > Desulfomicrobium)
Derived from the reference map by orthology, which does not show that the pathway is active here.
Class: Metabolism > Biosynthesis of other secondary metabolites

Carbapenems are broad-spectrum beta-lactam antibiotics, which are often considered as the antibiotics of last resort. A naturally occurring carbapenem, thienamycin, was first discovered in Streptomyces cattleya. This diagram shows how a simple carbapenem, carbapenem-3-carboxylate, is synthesized from malonyl-CoA and pyrroline-5-carboxylate. For structurally complex carbapenems, such as thienamycin, olivanic acid, epi-thienamycin and carbapenems of the OA-6129 group, uncertainty remains about the mechanism and timing for the inversion of the C-5 carbapenam bridgehead, the desaturation of the C-2/C-3 bond and the attachment of the C-2 and C-6 side chains.

## Reactions
  L-Glutamate => L-Glutamyl 5-phosphate. ATP + L-Glutamate <=> ADP + L-Glutamyl 5-phosphate (R00239, EC 2.7.2.11). Catalysed by glutamate 5-kinase: AXF15_06735.
  L-Glutamyl 5-phosphate => L-Glutamate 5-semialdehyde. L-Glutamate 5-semialdehyde + Orthophosphate + NADP+ <=> L-Glutamyl 5-phosphate + NADPH + H+ (R03313, EC 1.2.1.41). Catalysed by glutamate-5-semialdehyde dehydrogenase: AXF15_06910.
